A KEGG organism pathway
Organism: Lutzomyia longipalpis (Eukaryotes > Animals > Insects > Diptera)
Genes are placed on KEGG's reference pathway by orthology. The organism may not use every step.
Only part of this genome's gene assignments is listed here.

[Reactions]
cis-4-Hydroxy-D-proline => 1-Pyrroline-4-hydroxy-2-carboxylate. cis-4-Hydroxy-D-proline + Oxygen <=> 1-Pyrroline-4-hydroxy-2-carboxylate + Hydrogen peroxide (R04221, EC 1.4.3.3). Catalysed by D-amino-acid oxidase: Daao2 (129797643).
D-Ornithine => 5-Amino-2-oxopentanoic acid. D-Ornithine + H2O + Oxygen <=> 5-Amino-2-oxopentanoic acid + Ammonia + Hydrogen peroxide (R02457, EC 1.4.3.3). Catalysed by D-amino-acid oxidase: Daao2.
D-Arginine => 5-Guanidino-2-oxopentanoate. D-Arginine + H2O + Oxygen <=> 5-Guanidino-2-oxopentanoate + Ammonia + Hydrogen peroxide (R02923, EC 1.4.3.3). Catalysed by D-amino-acid oxidase: Daao2.
D-Glutamine => D-Glutamate. D-Glutamine + H2O <=> D-Glutamate + Ammonia (R01579, EC 3.5.1.2). Catalysed by glutaminase: GLS (129791843).
D-Proline => 1-Pyrroline-2-carboxylate. D-Proline + Oxygen <=> 1-Pyrroline-2-carboxylate + Hydrogen peroxide (R02894, EC 1.4.3.3). Catalysed by D-amino-acid oxidase: Daao2.

This pathway is D-Amino acid metabolism - Lutzomyia longipalpis.
KEGG pathway lll00470
Class: Metabolism > Metabolism of other amino acids
